Pathway: C5-Branched dibasic acid metabolism - Bradyrhizobium oligotrophicum
KEGG pathway aol00660
Organism: Bradyrhizobium oligotrophicum (Prokaryotes > Bacteria > Alphaproteobacteria > Bradyrhizobium)
Derived from the reference map by orthology, which does not show that the pathway is active here.
Class: Metabolism > Carbohydrate metabolism

Isoleucine biosynthesis, pyruvate => 2-oxobutanoate (module M00535, partly present)
Step 1: Pyruvate => (R)-2-Methylmalate. Reaction R07399. No gene is listed for this step.
Step 2: (R)-2-Methylmalate <=> 2-Methylmaleate. (R)-2-Methylmalate <=> 2-Methylmaleate + H2O (R03896, EC 4.2.1.35). Catalysed by 3-isopropylmalate/(R)-2-methylmalate dehydratase large subunit: S58_03810, S58_21950; 3-isopropylmalate/(R)-2-methylmalate dehydratase small subunit: S58_03730, S58_21940.
Step 3: 2-Methylmaleate <=> D-erythro-3-Methylmalate. 2-Methylmaleate + H2O <=> D-erythro-3-Methylmalate (R03898, EC 4.2.1.35). Catalysed by 3-isopropylmalate/(R)-2-methylmalate dehydratase large subunit: S58_03810, S58_21950; 3-isopropylmalate/(R)-2-methylmalate dehydratase small subunit: S58_03730, S58_21940.
Step 4: D-erythro-3-Methylmalate <=> 2-Oxobutanoate. 2-Oxobutanoate + CO2 + NADH + H+ <=> D-erythro-3-Methylmalate + NAD+ (R00994, EC 1.1.1.85). Catalysed by 3-isopropylmalate dehydrogenase: S58_03610, S58_51540, S58_51850.

Further reactions
- Pyruvate => Parapyruvate. Parapyruvate <=> 2 Pyruvate (R00008, EC 4.1.3.17). Catalysed by 4-hydroxy-4-methyl-2-oxoglutarate aldolase: S58_52610.
- Pyruvate => (S)-2-Acetolactate. (S)-2-Acetolactate + CO2 <=> 2 Pyruvate (R00226, EC 2.2.1.6). Catalysed by acetolactate synthase I/II/III large subunit: S58_09200, S58_15790, S58_20390, S58_32850, S58_39030, S58_50210; acetolactate synthase I/III small subunit: S58_20410.
- Itaconate <=> Itaconyl-CoA. ATP + Itaconate + CoA <=> ADP + Orthophosphate + Itaconyl-CoA (R02404, EC 6.2.1.5). Catalysed by succinyl-CoA synthetase alpha subunit: S58_04130; succinyl-CoA synthetase beta subunit: S58_04120.
- Itaconyl-CoA <=> Itaconate. Succinyl-CoA + Itaconate <=> Succinate + Itaconyl-CoA (R02407, EC 2.8.3.-). Catalysed by itaconate CoA-transferase: S58_15670.
- (3S)-Citramalyl-CoA <=> Pyruvate. (3S)-Citramalyl-CoA <=> Acetyl-CoA + Pyruvate (R00237, EC 4.1.3.25). Catalysed by (S)-citramalyl-CoA lyase: S58_09530.
- (S)-2-Methylmalate <=> (3S)-Citramalyl-CoA. Succinyl-CoA + (S)-2-Methylmalate <=> Succinate + (3S)-Citramalyl-CoA (R03154, EC 2.8.3.22). Catalysed by itaconate CoA-transferase: S58_15670.
